Organism: Belliella buryatensis. Proteins placed by automatic annotation (unreviewed entries).

Sub-pathway: glycine from L-serine
Step 1 of 1: glycine hydroxymethyltransferase (EC 2.1.2.1). Genes: glyA (SAMN06295967_103242, A0A239BVS0)
  (6R)-5,10-methylene-5,6,7,8-tetrahydrofolate + glycine + H2O = (6S)-5,6,7,8-tetrahydrofolate + L-serine [RHEA:15481]

Pathway: glycine biosynthesis (amino-acid biosynthesis) in Belliella buryatensis.
